A KEGG organism pathway
Organism: Mobiluncus curtisii (Prokaryotes > Bacteria > Actinomycetota > Mobiluncus)
Genes are placed on KEGG's reference pathway by orthology. The organism may not use every step.

Reactions
* Succinate semialdehyde => Succinate. Succinate semialdehyde + NAD+ + H2O <=> Succinate + NADH + H+ (R00713, EC 1.2.1.16). Catalysed by succinate-semialdehyde dehydrogenase / glutarate-semialdehyde dehydrogenase: gabD (HMPREF0573_10016), gabD (HMPREF0573_10354), gabD (HMPREF0573_10355), HMPREF0573_11496.
* Succinate semialdehyde => Succinate. Succinate semialdehyde + NADP+ + H2O <=> Succinate + NADPH + H+ (R00714, EC 1.2.1.16, 1.2.1.79). Catalysed by succinate-semialdehyde dehydrogenase / glutarate-semialdehyde dehydrogenase: gabD, HMPREF0573_11496.
* Succinate <=> Fumarate. Quinone + Succinate <=> Hydroquinone + Fumarate (R02164, EC 1.3.5.1). Catalysed by succinate dehydrogenase flavoprotein subunit: sdhA (HMPREF0573_10282); succinate dehydrogenase iron-sulfur subunit: HMPREF0573_10281; succinate dehydrogenase cytochrome b subunit: sdhC (HMPREF0573_10283).
* Pyruvate => Acetyl-CoA. Acetyl-CoA + Formate <=> CoA + Pyruvate (R00212, EC 2.3.1.54). Catalysed by formate C-acetyltransferase: HMPREF0573_10300.
* Pyruvate => (S)-2-Acetolactate. (S)-2-Acetolactate + CO2 <=> 2 Pyruvate (R00226, EC 2.2.1.6). Catalysed by acetolactate synthase I/II/III large subunit: ilvB (HMPREF0573_11478); acetolactate synthase I/III small subunit: ilvN (HMPREF0573_11479).
* Pyruvate => Acetyl-CoA. 2 Reduced ferredoxin + Acetyl-CoA + CO2 + 2 H+ <=> 2 Oxidized ferredoxin + Pyruvate + CoA (R01196, EC 1.2.7.1). Catalysed by pyruvate ferredoxin oxidoreductase alpha subunit: HMPREF0573_10719; pyruvate ferredoxin oxidoreductase beta subunit: HMPREF0573_10720; pyruvate ferredoxin oxidoreductase gamma subunit: HMPREF0573_10718; pyruvate-ferredoxin/flavodoxin oxidoreductase: HMPREF0573_11133.

Compounds on the reference map, across all species
Pyruvate; Acetyl-CoA; L-Glutamate; 2-Oxoglutarate; Succinate; Succinyl-CoA; Fumarate; Methanol; Butanoyl-CoA; Acetoacetate; Acetone; Succinate semialdehyde; Butanoic acid; Acetoacetyl-CoA; 4-Aminobutanoate; (S)-3-Hydroxy-3-methylglutaryl-CoA; (R)-Malate; Diacetyl; (R)-Acetoin; Crotonoyl-CoA; 4-Hydroxybutanoic acid; (R)-3-Hydroxybutanoate; (S)-3-Hydroxybutanoyl-CoA; Maleic acid; Butanal; (S)-Acetoin; Propan-2-ol; Vinylacetyl-CoA; Glutaconyl-1-CoA; Butanoylphosphate; 2-Hydroxyglutarate; (R,R)-Butane-2,3-diol; (S,S)-Butane-2,3-diol; 2-Hydroxyglutaryl-CoA; (R)-3-Hydroxybutanoyl-CoA; (R)-3-((R)-3-Hydroxybutanoyloxy)butanoate; (S)-2-Acetolactate; 1-Butanol; Poly-beta-hydroxybutyrate; 3-Butynoate; 3-Butyn-1-al; 3-Butyn-1-ol; 4-Hydroxybutyryl-CoA; Methyl acetate; meso-2,3-Butanediol; Propane; Butane

This pathway is Butanoate metabolism - Mobiluncus curtisii.
KEGG pathway mcu00650
Class: Metabolism > Carbohydrate metabolism

Related pathways
* Glycolysis / Gluconeogenesis; Citrate cycle (TCA cycle); Alanine, aspartate and glutamate metabolism; Arginine and proline metabolism; Pyruvate metabolism; Vitamin B6 metabolism
